Isopentenyl diphosphate biosynthesis via DXP pathway in Chitinophaga agrisoli

Class: Isoprenoid biosynthesis. Proteins placed by automatic annotation (unreviewed entries).

Sub-pathway: isopentenyl diphosphate from 1-deoxy-D-xylulose 5-phosphate
Step 1 of 6: 1-deoxy-D-xylulose-5-phosphate reductoisomerase (EC 1.1.1.267). Genes: dxr (F0L74_15285, A0A5B2VXR9)
  2-C-methyl-D-erythritol 4-phosphate + NADP(+) = 1-deoxy-D-xylulose 5-phosphate + NADPH + H(+) [RHEA:13717]
Step 2 of 6: 2-C-methyl-D-erythritol 4-phosphate cytidylyltransferase (EC 2.7.7.60). Genes: ispD (F0L74_16295, A0A5B2VTM5)
  2-C-methyl-D-erythritol 4-phosphate + CTP + H(+) = 4-CDP-2-C-methyl-D-erythritol + diphosphate [RHEA:13429]
Step 3 of 6: 4-(cytidine 5'-diphospho)-2-C-methyl-D-erythritol kinase (EC 2.7.1.148). Genes: ispE (F0L74_19240, A0A5B2VGX7)
  4-CDP-2-C-methyl-D-erythritol + ATP = 4-CDP-2-C-methyl-D-erythritol 2-phosphate + ADP + H(+) [RHEA:18437]
Step 4 of 6: 2-C-methyl-D-erythritol 2,4-cyclodiphosphate synthase (EC 4.6.1.12). Genes: ispF (F0L74_06355, A0A5B2W377)
  4-CDP-2-C-methyl-D-erythritol 2-phosphate = 2-C-methyl-D-erythritol 2,4-cyclic diphosphate + CMP [RHEA:23864]
Step 5 of 6: (E)-4-hydroxy-3-methylbut-2-enyl-diphosphate synthase (flavodoxin) (EC 1.17.7.3); (E)-4-hydroxy-3-methylbut-2-enyl-diphosphate synthase (ferredoxin) (EC 1.17.7.1). Genes: ispG (F0L74_04180, A0A5B2W410)
  (2E)-4-hydroxy-3-methylbut-2-enyl diphosphate + oxidized [flavodoxin] + H2O + 2 H(+) = 2-C-methyl-D-erythritol 2,4-cyclic diphosphate + reduced [flavodoxin] [RHEA:43604]
  (2E)-4-hydroxy-3-methylbut-2-enyl diphosphate + 2 oxidized [2Fe-2S]-[ferredoxin] + H2O = 2-C-methyl-D-erythritol 2,4-cyclic diphosphate + 2 reduced [2Fe-2S]-[ferredoxin] + H(+) [RHEA:26119]
